Organism: Blastococcus saxobsidens. Proteins placed by automatic annotation (unreviewed entries).

Sub-pathway: (R)-pantoate from 3-methyl-2-oxobutanoate
Step 1 of 2: 3-methyl-2-oxobutanoate hydroxymethyltransferase (EC 2.1.2.11). Genes: panB (BKA19_0884, A0A4Q7Y3T5)
  (6R)-5,10-methylene-5,6,7,8-tetrahydrofolate + 3-methyl-2-oxobutanoate + H2O = 2-dehydropantoate + (6S)-5,6,7,8-tetrahydrofolate [RHEA:11824]
Step 2 of 2: 2-dehydropantoate 2-reductase (EC 1.1.1.169). Genes: BKA19_3760 (A0A4Q7YCK8)
  (R)-pantoate + NADP(+) = 2-dehydropantoate + NADPH + H(+) [RHEA:16233]

Sub-pathway: beta-alanine from L-aspartate
Step 1 of 1: aspartate 1-decarboxylase (EC 4.1.1.11). Genes: panD (BKA19_4075, A0A4Q7YAT1)
  L-aspartate + H(+) = beta-alanine + CO2 [RHEA:19497]

Sub-pathway: (R)-pantothenate from (R)-pantoate and beta-alanine
Step 1 of 1: pantoate--beta-alanine ligase (AMP-forming) (EC 6.3.2.1). Genes: panC (BKA19_4074, A0A4Q7YDA6)
  (R)-pantoate + beta-alanine + ATP = (R)-pantothenate + AMP + diphosphate + H(+) [RHEA:10912]

Pathway: (R)-pantothenate biosynthesis (cofactor biosynthesis) in Blastococcus saxobsidens.
